Organism: Arabidopsis thaliana
Source: MapMan bin assignment (Mercator4 X4, Ensembl Plants 39)

Genes assigned to this bin (3):
- NADP-ME2 (NADP-malic enzyme 2)
- NADP-ME1 (NADP-malic enzyme 1)
- NADP-ME3 (NADP-malic enzyme 3)

MapMan bin: Lipid metabolism > fatty acid synthesis > citrate shuttle > cytosolic NADP-dependent malic enzyme
Identifier: 5.1.1.4
Parent bin: Lipid metabolism > fatty acid synthesis > citrate shuttle
